AGORA2 Bacillus thermoamylovorans 1A1: Glycerophospholipid metabolism (part 1 of 2)
Organism: Bacillus thermoamylovorans 1A1
183 reactions and 25 genes.

1. 14-methyl-hexa-decanoyl-ACP[acyl-carrier-protein] transferase (AIHPDCOATA), EC 2.3.1.180
   14-methyl-hexa-decanoyl-ACP + Coenzyme A <-> acyl carrier protein + fa12coa,Anteiso-C17:0 CoA Anteisoheptadecanoyl-CoA  (cytosol)
   Genes: g.239847.CDS.1871
   MetaNetX MNXR53361

2. 2-methylbutanoyl-CoA[acyl-carrier-protein] transferase (2MBCOATA), EC 2.3.1.180
   2-methylbutanoyl-CoA(4-) + acyl carrier protein <-> 2-methylbutanoyl-ACP,2-methylbutyryl-ACP + Coenzyme A  (cytosol)
   Genes: g.239847.CDS.1871
   MetaNetX MNXR53357

3. 12-methyl-tetra-decanoyl-ACP[acyl-carrier-protein] transferase (AIPDCOATA), EC 2.3.1.180
   12-methyl-tetra-decanoyl-ACP + Coenzyme A <-> acyl carrier protein + fa4coa,Anteiso-C15:0 CoA Anteisopentadecanoyl-CoA  (cytosol)
   Genes: g.239847.CDS.1871
   MetaNetX MNXR53360

4. 2-methylpropionyl-CoA[acyl-carrier-protein] transferase (IBCOATA), EC 2.3.1.180
   acyl carrier protein + isobutyryl-CoA(4-) <-> 2-methylpropionyl-ACP,isobutyryl-ACP + Coenzyme A  (cytosol)
   Genes: g.239847.CDS.1871
   MetaNetX MNXR53359

5. 14-methyl-pentadecanoyl-ACP[acyl-carrier-protein] transferase (IHDCOATA), EC 2.3.1.180
   14-methyl-pentadecanoyl-ACP + Coenzyme A <-> acyl carrier protein + fa6coa,Iso-C16:0 CoA Isohexadecanoyl-CoA  (cytosol)
   Genes: g.239847.CDS.1871
   MetaNetX MNXR53365

6. 15-methyl-hexa-decanoyl-ACP[acyl-carrier-protein] transferase (IHPDCOATA), EC 2.3.1.180
   15-methyl-hexa-decanoyl-ACP + Coenzyme A <-> acyl carrier protein + fa11coa, Iso-C17:0 CoA Isoheptadecanoyl-CoA  (cytosol)
   Genes: g.239847.CDS.1871
   MetaNetX MNXR53363

7. 13-methyl-tetra-decanoyl-ACP[acyl-carrier-protein] transferase (IPDCOATA), EC 2.3.1.180
   13-methyl-tetra-decanoyl-ACP + Coenzyme A <-> acyl carrier protein + fa3coa,Iso-C15:0 CoA Isopentadecanoyl-CoA  (cytosol)
   Genes: g.239847.CDS.1871
   MetaNetX MNXR53362

8. 12-methyl-tridecanoyl-ACP[acyl-carrier-protein] transferase (ITDCOATA), EC 2.3.1.180
   12-methyl-tridecanoyl-ACP + Coenzyme A <-> acyl carrier protein + fa1coa,Iso-C14:0 CoA Isotetradecanoyl-CoA  (cytosol)
   Genes: g.239847.CDS.1871
   MetaNetX MNXR53364

9. 3-methylbutanoyl-CoA[acyl-carrier-protein] transferase (IVCOATA), EC 2.3.1.180
   acyl carrier protein + Isovaleryl-CoA <-> 3-methylbutanoyl-ACP,isovaleryl-ACP + Coenzyme A  (cytosol)
   Genes: g.239847.CDS.1871
   MetaNetX MNXR53358

10. hexadecanoyl-ACP[acyl-carrier-protein] transferase (PMTCOATA), EC 2.3.1.180
   Coenzyme A + Palmitoyl-ACP (n-C16:0ACP) <-> acyl carrier protein + Palmitoyl-CoA (n-C16:0CoA)  (cytosol)
   Genes: g.239847.CDS.1871
   MetaNetX MNXR78083

11. stearyl-ACP[acyl-carrier-protein] transferase (STCOATA), EC 2.3.1.180
   Coenzyme A + Octadecanoyl-ACP (n-C18:0ACP) <-> acyl carrier protein + Stearoyl-CoA (n-C18:0CoA)  (cytosol)
   Genes: g.239847.CDS.1871
   MetaNetX MNXR53368

12. tetradecanoyl-ACP[acyl-carrier-protein] transferase (TDCOATA), EC 2.3.1.180
   Coenzyme A + Myristoyl-ACP (n-C14:0ACP) <-> acyl carrier protein + Tetradecanoyl-CoA (n-C14:0CoA)  (cytosol)
   Genes: g.239847.CDS.1871
   MetaNetX MNXR53366

13. myristoyl-1-acylglycerol-3-phosphate O-acyltransferase (ACOAAGPAT140), EC 2.3.1.51
   1-tetradecanoyl-sn-glycerol 3-phosphate + Tetradecanoyl-CoA (n-C14:0CoA) -> Coenzyme A + 1,2-ditetradecanoyl-sn-glycerol 3-phosphate  (cytosol)
   Genes: g.239847.CDS.2974 or g.239847.CDS.2589
   MetaNetX MNXR94333

14. CDP-diacylglycerol synthetase (n-C14:0) (DASYN140), EC 2.7.7.41
   CTP + proton + 1,2-ditetradecanoyl-sn-glycerol 3-phosphate -> CDP-1,2-ditetradecanoylglycerol + Diphosphate  (cytosol)
   Genes: g.239847.CDS.1954
   MetaNetX MNXR82152

15. Phosphatidylglycerol synthase (n-C14:0) (PGSA140), EC 2.7.8.5
   CDP-1,2-ditetradecanoylglycerol + Glycerol 3-phosphate -> CMP + proton + Phosphatidylglycerophosphate (ditetradecanoyl, n-C14:0)  (cytosol)
   Genes: g.239847.CDS.1102
   MetaNetX MNXR69693

16. Phosphatidylserine syntase (n-C14:0) (PSSA140), EC 2.7.8.8
   CDP-1,2-ditetradecanoylglycerol + L-serine -> CMP + proton + phosphatidylserine (ditetradecanoyl, n-C14:0)  (cytosol)
   Genes: g.239847.CDS.2573
   MetaNetX MNXR69813

17. Phosphatidylserine decarboxylase (n-C14:0) (PSD140), EC 4.1.1.65
   proton + phosphatidylserine (ditetradecanoyl, n-C14:0) -> Carbon dioxide + phosphatidylethanolamine (ditetradecanoyl, n-C14:0)  (cytosol)
   Genes: g.239847.CDS.2524
   MetaNetX MNXR69802

18. stearoyl-1-acylglycerol-3-phosphate O-acyltransferase (ACOAAGPAT180), EC 2.3.1.51
   1-octadecanoyl-sn-glycerol 3-phosphate + Stearoyl-CoA (n-C18:0CoA) -> Coenzyme A + 1,2-dioctadecanoyl-sn-glycerol 3-phosphate  (cytosol)
   Genes: g.239847.CDS.2589 or g.239847.CDS.2974
   MetaNetX MNXR94334

19. CDP-diacylglycerol synthetase (n-C18:0) (DASYN180), EC 2.7.7.41
   CTP + proton + 1,2-dioctadecanoyl-sn-glycerol 3-phosphate -> CDP-1,2-dioctadecanoylglycerol + Diphosphate  (cytosol)
   Genes: g.239847.CDS.1954
   MetaNetX MNXR82154

20. Phosphatidylglycerol synthase (n-C18:0) (PGSA180), EC 2.7.8.5
   CDP-1,2-dioctadecanoylglycerol + Glycerol 3-phosphate -> CMP + proton + Phosphatidylglycerophosphate (dioctadecanoyl, n-C18:0)  (cytosol)
   Genes: g.239847.CDS.1102
   MetaNetX MNXR69698

21. phosphatidylglycerol phosphate phosphatase (n-C18:0) (PGPP180), EC 3.1.3.27
   Water + Phosphatidylglycerophosphate (dioctadecanoyl, n-C18:0) -> Phosphatidylglycerol (dioctadecanoyl, n-C18:0) + hydrogenphosphate  (cytosol)
   MetaNetX MNXR69686

22. stearoyl-cardiolipin synthase (CLPNS180), EC 2.7.8.-
   2 Phosphatidylglycerol (dioctadecanoyl, n-C18:0) <-> cardiolipin (tetraoctadecanoyl, n-C18:0) + Glycerol  (cytosol)
   Genes: g.239847.CDS.1191
   MetaNetX MNXR80555

23. myristoyl-cardiolipin synthase (CLPNS140), EC 2.7.8.-
   2 Phosphatidylglycerol (ditetradecanoyl, n-C14:0) <-> cardiolipin (tetratetradecanoyl, n-C14:0) + Glycerol  (cytosol)
   Genes: g.239847.CDS.1191
   MetaNetX MNXR94338

24. palmitoyl-cardiolipin synthase (CLPNS160), EC 2.7.8.-
   2 Phosphatidylglycerol (dihexadecanoyl, n-C16:0) <-> cardiolipin (tetrahexadecanoyl, n-C16:0) + Glycerol  (cytosol)
   Genes: g.239847.CDS.1191
   MetaNetX MNXR80553

25. anteisopentadecanoyl-cardiolipin synthase (CLPNSAI15), EC 2.7.8.-
   2 Phosphatidylglycerol (12-methyl-tetradecanoyl, anteiso-C15) <-> cardiolipin (12-methyl-tetradecanoyl, anteiso-C15) + Glycerol  (cytosol)
   Genes: g.239847.CDS.1191
   MetaNetX MNXR80560

26. anteisoheptadecanoyl-cardiolipin synthase (CLPNSAI17), EC 2.7.8.-
   2 Phosphatidylglycerol (14-methyl-hexadecanoyl, anteiso-C17) <-> cardiolipin (14-methyl-hexadecanoyl, anteiso-C17) + Glycerol  (cytosol)
   Genes: g.239847.CDS.1191
   MetaNetX MNXR80557

27. isotetradecanoyl-cardiolipin synthase (CLPNSI14), EC 2.7.8.-
   2 Phosphatidylglycerol (12-methyltridecanoyl, iso-C14) <-> cardiolipin (12-methyl-tridecanoyl, iso-C14) + Glycerol  (cytosol)
   Genes: g.239847.CDS.1191
   MetaNetX MNXR80558

28. isopentadecanoyl-cardiolipin synthase (CLPNSI15), EC 2.7.8.-
   2 Phosphatidylglycerol (13-methyltetradecanoyl, iso-C15) <-> cardiolipin (13-methyl-tetradecanoyl, iso-C15) + Glycerol  (cytosol)
   Genes: g.239847.CDS.1191
   MetaNetX MNXR80559

29. isohexadecanoyl-cardiolipin synthase (CLPNSI16), EC 2.7.8.-
   2 Phosphatidylglycerol (14-methylpentadecanoyl, iso-C16) <-> cardiolipin (14-methyl-pentadecanoyl, iso-C16) + Glycerol  (cytosol)
   Genes: g.239847.CDS.1191
   MetaNetX MNXR80561

30. isoheptadecanoyl-cardiolipin synthase (CLPNSI17), EC 2.7.8.-
   2 Phosphatidylglycerol (15-methyl-hexadecanoyl, iso-C17) <-> cardiolipin (15-methyl-hexadecanoyl, iso-C17) + Glycerol  (cytosol)
   Genes: g.239847.CDS.1191
   MetaNetX MNXR80556

31. Glycerol dehydrogenase (GLYCDx), EC 1.1.1.6
   Glycerol + Nicotinamide adenine dinucleotide -> glycerone + proton + Nicotinamide adenine dinucleotide - reduced  (cytosol)
   Genes: g.239847.CDS.1412 or g.239847.CDS.1412
   MetaNetX MNXR69172

32. Glycerol Kinase (GLYK), EC 2.7.1.30
   ATP + Glycerol -> ADP + Glycerol 3-phosphate + proton  (cytosol)
   Genes: g.239847.CDS.3366
   Rhea 21647; KEGG R00847; MetaNetX MNXR100348

33. glycerol-3-phosphate acyltransferase (C12:0) (G3PAT120), EC 2.3.1.15
   Dodecanoyl-ACP (n-C12:0ACP) + Glycerol 3-phosphate -> 1-acyl-sn-glycerol 3-phosphate(2-) + acyl carrier protein  (cytosol)
   Genes: (g.239847.CDS.892 or g.239847.CDS.1060) and (g.239847.CDS.1285 or g.239847.CDS.1228)
   MetaNetX MNXR55513

34. 1-tetradecanoyl-sn-glycerol 3-phosphate O-acyltransferase (n-C12:0) (AGPAT120), EC 2.3.1.51
   1-acyl-sn-glycerol 3-phosphate(2-) + Dodecanoyl-ACP (n-C12:0ACP) -> acyl carrier protein + 1,2-didodecanoyl-sn-glycerol 3-phosphate  (cytosol)
   Genes: g.239847.CDS.2589 or g.239847.CDS.2974
   MetaNetX MNXR68311

35. CDP-diacylglycerol synthetase (n-C12:0) (DASYN120), EC 2.7.7.41
   CTP + proton + 1,2-didodecanoyl-sn-glycerol 3-phosphate -> CDP-1,2-didodecanoylglycerol + Diphosphate  (cytosol)
   Genes: g.239847.CDS.1954
   MetaNetX MNXR68647

36. Phosphatidylglycerol synthase (n-C12:0) (PGSA120), EC 2.7.8.5
   CDP-1,2-didodecanoylglycerol + Glycerol 3-phosphate -> CMP + proton + Phosphatidylglycerophosphate (didodecanoyl, n-C12:0)  (cytosol)
   Genes: g.239847.CDS.1102
   MetaNetX MNXR69692

37. Phosphatidylserine syntase (n-C12:0) (PSSA120), EC 2.7.8.8
   CDP-1,2-didodecanoylglycerol + L-serine -> CMP + proton + phosphatidylserine (didodecanoyl, n-C12:0)  (cytosol)
   Genes: g.239847.CDS.2573
   MetaNetX MNXR69812

38. Phosphatidylserine decarboxylase (n-C12:0) (PSD120), EC 4.1.1.65
   proton + phosphatidylserine (didodecanoyl, n-C12:0) -> Carbon dioxide + phosphatidylethanolamine (didodecanoyl, n-C12:0)  (cytosol)
   Genes: g.239847.CDS.2524
   MetaNetX MNXR84034

39. Lysophospholipase L1 (2-acylglycerophosphotidate, n-C12:0) (LPLIPAL1A120), EC 3.1.1.5
   1-acyl-sn-glycerol 3-phosphate(2-) + Water -> laurate + Glycerol 3-phosphate + proton  (cytosol)
   Genes: g.239847.CDS.1273
   MetaNetX MNXR3269

40. glycerol-3-phosphate acyltransferase (C14:0) (G3PAT140), EC 2.3.1.15
   Glycerol 3-phosphate + Myristoyl-ACP (n-C14:0ACP) -> 1-tetradecanoyl-sn-glycerol 3-phosphate + acyl carrier protein  (cytosol)
   Genes: (g.239847.CDS.1228 or g.239847.CDS.1285) and (g.239847.CDS.1060 or g.239847.CDS.892)
   MetaNetX MNXR69065

41. 1-tetradecanoyl-sn-glycerol 3-phosphate O-acyltransferase (n-C14:0) (AGPAT140), EC 2.3.1.51
   1-tetradecanoyl-sn-glycerol 3-phosphate + Myristoyl-ACP (n-C14:0ACP) -> acyl carrier protein + 1,2-ditetradecanoyl-sn-glycerol 3-phosphate  (cytosol)
   Genes: g.239847.CDS.2589 or g.239847.CDS.2974
   MetaNetX MNXR81582

42. Lysophospholipase L1 (2-acylglycerophosphotidate, n-C14:0) (LPLIPAL1A140), EC 3.1.1.5
   1-tetradecanoyl-sn-glycerol 3-phosphate + Water -> Glycerol 3-phosphate + proton + tetradecanoate (n-C14:0)  (cytosol)
   Genes: g.239847.CDS.1273
   MetaNetX MNXR3270

43. glycerol-3-phosphate acyltransferase (C14:1) (G3PAT141), EC 2.3.1.15
   Glycerol 3-phosphate + cis-tetradec-7-enoyl-[acyl-carrier protein] (n-C14:1) -> 1-tetradec-7-enoyl-sn-glycerol 3-phosphate + acyl carrier protein  (cytosol)
   Genes: (g.239847.CDS.1228 or g.239847.CDS.1285) and (g.239847.CDS.892 or g.239847.CDS.1060)
   MetaNetX MNXR69066

44. 1-tetradec-7-enoyl-sn-glycerol 3-phosphate O-acyltransferase (n-C14:1) (AGPAT141), EC 2.3.1.51
   1-tetradec-7-enoyl-sn-glycerol 3-phosphate + cis-tetradec-7-enoyl-[acyl-carrier protein] (n-C14:1) -> acyl carrier protein + 1,2-ditetradec-7-enoyl-sn-glycerol 3-phosphate  (cytosol)
   Genes: g.239847.CDS.2589 or g.239847.CDS.2974
   MetaNetX MNXR68313

45. CDP-diacylglycerol synthetase (n-C14:1) (DASYN141), EC 2.7.7.41
   CTP + proton + 1,2-ditetradec-7-enoyl-sn-glycerol 3-phosphate -> CDP-1,2-ditetradec-7-enoylglycerol + Diphosphate  (cytosol)
   Genes: g.239847.CDS.1954
   MetaNetX MNXR68649

46. Phosphatidylglycerol synthase (n-C14:1) (PGSA141), EC 2.7.8.5
   CDP-1,2-ditetradec-7-enoylglycerol + Glycerol 3-phosphate -> CMP + proton + Phosphatidylglycerophosphate (ditetradec-7-enoyl, n-C14:1)  (cytosol)
   Genes: g.239847.CDS.1102
   MetaNetX MNXR69694

47. Phosphatidylserine syntase (n-C14:1) (PSSA141), EC 2.7.8.8
   CDP-1,2-ditetradec-7-enoylglycerol + L-serine -> CMP + proton + phosphatidylserine (ditetradec-7-enoyl, n-C14:1)  (cytosol)
   Genes: g.239847.CDS.2573
   MetaNetX MNXR69814

48. Phosphatidylserine decarboxylase (n-C14:1) (PSD141), EC 4.1.1.65
   proton + phosphatidylserine (ditetradec-7-enoyl, n-C14:1) -> Carbon dioxide + phosphatidylethanolamine (ditetradec-7-enoyl, n-C14:1)  (cytosol)
   Genes: g.239847.CDS.2524
   MetaNetX MNXR94266

49. Lysophospholipase L1 (2-acylglycerophosphotidate, n-C14:1) (LPLIPAL1A141), EC 3.1.1.5
   1-tetradec-7-enoyl-sn-glycerol 3-phosphate + Water -> Glycerol 3-phosphate + proton + tetradecenoate (n-C14:1)  (cytosol)
   Genes: g.239847.CDS.1273
   MetaNetX MNXR69333

50. glycerol-3-phosphate acyltransferase (C16:0) (G3PAT160), EC 2.3.1.15
   Glycerol 3-phosphate + Palmitoyl-ACP (n-C16:0ACP) -> 1-hexadecanoyl-sn-glycerol 3-phosphate + acyl carrier protein  (cytosol)
   Genes: (g.239847.CDS.1285 or g.239847.CDS.1228) and (g.239847.CDS.892 or g.239847.CDS.1060)
   MetaNetX MNXR69067

51. palmitoyl-1-acylglycerol-3-phosphate O-acyltransferase (ACOAAGPAT160), EC 2.3.1.51
   1-hexadecanoyl-sn-glycerol 3-phosphate + Palmitoyl-CoA (n-C16:0CoA) -> Coenzyme A + 1,2-dihexadecanoyl-sn-glycerol 3-phosphate  (cytosol)
   Genes: g.239847.CDS.2589 or g.239847.CDS.2974
   MetaNetX MNXR94332

52. CDP-diacylglycerol synthetase (n-C16:0) (DASYN160), EC 2.7.7.41
   CTP + proton + 1,2-dihexadecanoyl-sn-glycerol 3-phosphate -> CDP-1,2-dihexadecanoylglycerol + Diphosphate  (cytosol)
   Genes: g.239847.CDS.1954
   MetaNetX MNXR82153

53. Phosphatidylglycerol synthase (n-C16:0) (PGSA160), EC 2.7.8.5
   CDP-1,2-dihexadecanoylglycerol + Glycerol 3-phosphate -> CMP + proton + Phosphatidylglycerophosphate (dihexadecanoyl, n-C16:0)  (cytosol)
   Genes: g.239847.CDS.1102
   MetaNetX MNXR69695

54. Phosphatidylserine syntase (n-C16:0) (PSSA160), EC 2.7.8.8
   CDP-1,2-dihexadecanoylglycerol + L-serine -> CMP + proton + phosphatidylserine (dihexadecanoyl, n-C16:0)  (cytosol)
   Genes: g.239847.CDS.2573
   MetaNetX MNXR69815

55. Phosphatidylserine decarboxylase (n-C16:0) (PSD160), EC 4.1.1.65
   proton + phosphatidylserine (dihexadecanoyl, n-C16:0) -> Carbon dioxide + phosphatidylethanolamine (dihexadecanoyl, n-C16:0)  (cytosol)
   Genes: g.239847.CDS.2524
   MetaNetX MNXR69804

56. 1-hexadecanoyl-sn-glycerol 3-phosphate O-acyltransferase (n-C16:0) (AGPAT160), EC 2.3.1.51
   1-hexadecanoyl-sn-glycerol 3-phosphate + Palmitoyl-ACP (n-C16:0ACP) -> acyl carrier protein + 1,2-dihexadecanoyl-sn-glycerol 3-phosphate  (cytosol)
   Genes: g.239847.CDS.2589 or g.239847.CDS.2974
   MetaNetX MNXR81583

57. Lysophospholipase L1 (2-acylglycerophosphotidate, n-C16:0) (LPLIPAL1A160), EC 3.1.1.5
   1-hexadecanoyl-sn-glycerol 3-phosphate + Water -> Glycerol 3-phosphate + proton + Hexadecanoate (n-C16:0)  (cytosol)
   Genes: g.239847.CDS.1273
   MetaNetX MNXR69334

58. glycerol-3-phosphate acyltransferase (C16:1) (G3PAT161), EC 2.3.1.15
   Glycerol 3-phosphate + cis-hexadec-9-enoyl-[acyl-carrier protein] (n-C16:1) -> 1-hexadec-9-enoyl-sn-glycerol 3-phosphate + acyl carrier protein  (cytosol)
   Genes: (g.239847.CDS.892 or g.239847.CDS.1060) and (g.239847.CDS.1285 or g.239847.CDS.1228)
   MetaNetX MNXR82925

59. 1-hexadec-7-enoyl-sn-glycerol 3-phosphate O-acyltransferase (n-C16:1) (AGPAT161), EC 2.3.1.51
   1-hexadec-9-enoyl-sn-glycerol 3-phosphate + cis-hexadec-9-enoyl-[acyl-carrier protein] (n-C16:1) -> acyl carrier protein + 1,2-dihexadec-9-enoyl-sn-glycerol 3-phosphate  (cytosol)
   Genes: g.239847.CDS.2974 or g.239847.CDS.2589
   MetaNetX MNXR81585

60. CDP-diacylglycerol synthetase (n-C16:1) (DASYN161), EC 2.7.7.41
   CTP + proton + 1,2-dihexadec-9-enoyl-sn-glycerol 3-phosphate -> CDP-1,2-dihexadec-9-enoylglycerol + Diphosphate  (cytosol)
   Genes: g.239847.CDS.1954
   MetaNetX MNXR68652

61. Phosphatidylglycerol synthase (n-C16:1) (PGSA161), EC 2.7.8.5
   CDP-1,2-dihexadec-9-enoylglycerol + Glycerol 3-phosphate -> CMP + proton + Phosphatidylglycerophosphate (dihexadec-9-enoyl, n-C16:1)  (cytosol)
   Genes: g.239847.CDS.1102
   MetaNetX MNXR69697

62. Phosphatidylserine syntase (n-C16:1) (PSSA161), EC 2.7.8.8
   CDP-1,2-dihexadec-9-enoylglycerol + L-serine -> CMP + proton + phosphatidylserine (dihexadec-9-enoyl, n-C16:1)  (cytosol)
   Genes: g.239847.CDS.2573
   MetaNetX MNXR69816

63. Phosphatidylserine decarboxylase (n-C16:1) (PSD161), EC 4.1.1.65
   proton + phosphatidylserine (dihexadec-9-enoyl, n-C16:1) -> Carbon dioxide + phosphatidylethanolamine (dihexadec-9enoyl, n-C16:1)  (cytosol)
   Genes: g.239847.CDS.2524
   MetaNetX MNXR84036

64. Lysophospholipase L1 (2-acylglycerophosphotidate, n-C16:1) (LPLIPAL1A161), EC 3.1.1.5
   1-hexadec-9-enoyl-sn-glycerol 3-phosphate + Water -> Glycerol 3-phosphate + proton + Hexadecenoate (n-C16:1)  (cytosol)
   Genes: g.239847.CDS.1273
   MetaNetX MNXR80380

65. glycerol-3-phosphate acyltransferase (C18:0) (G3PAT180), EC 2.3.1.15
   Glycerol 3-phosphate + Octadecanoyl-ACP (n-C18:0ACP) -> 1-octadecanoyl-sn-glycerol 3-phosphate + acyl carrier protein  (cytosol)
   Genes: (g.239847.CDS.1060 or g.239847.CDS.892) and (g.239847.CDS.1228 or g.239847.CDS.1285)
   MetaNetX MNXR82926

66. 1-octadecanoyl-sn-glycerol 3-phosphate O-acyltransferase (n-C18:0) (AGPAT180), EC 2.3.1.51
   1-octadecanoyl-sn-glycerol 3-phosphate + Octadecanoyl-ACP (n-C18:0ACP) -> acyl carrier protein + 1,2-dioctadecanoyl-sn-glycerol 3-phosphate  (cytosol)
   Genes: g.239847.CDS.2589 or g.239847.CDS.2974
   MetaNetX MNXR81586

67. Phosphatidate phosphatase (n-C18:0) (PAPA180), EC 3.1.3.4
   Water + 1,2-dioctadecanoyl-sn-glycerol 3-phosphate -> 1,2-Diacyl-sn-glycerol (dioctadecanoyl, n-C18:0) + hydrogenphosphate  (cytosol)
   MetaNetX MNXR94236

68. diacylglycerol kinase (n-C18:0) (DAGK180), EC 2.7.1.107
   1,2-Diacyl-sn-glycerol (dioctadecanoyl, n-C18:0) + ATP -> ADP + proton + 1,2-dioctadecanoyl-sn-glycerol 3-phosphate  (cytosol)
   Genes: g.239847.CDS.2521
   MetaNetX MNXR94183

69. Lysophospholipase L1 (2-acylglycerophosphotidate, n-C18:0) (LPLIPAL1A180), EC 3.1.1.5
   1-octadecanoyl-sn-glycerol 3-phosphate + Water -> Glycerol 3-phosphate + proton + octadecanoate (n-C18:0)  (cytosol)
   Genes: g.239847.CDS.1273
   MetaNetX MNXR69336

70. glycerol-3-phosphate acyltransferase (C18:1) (G3PAT181), EC 2.3.1.15
   Glycerol 3-phosphate + cis-octadec-11-enoyl-[acyl-carrier protein] (n-C18:1) -> 1-octadec-11-enoyl-sn-glycerol 3-phosphate + acyl carrier protein  (cytosol)
   Genes: (g.239847.CDS.1228 or g.239847.CDS.1285) and (g.239847.CDS.1060 or g.239847.CDS.892)
   MetaNetX MNXR82928

71. 1-octadec-7-enoyl-sn-glycerol 3-phosphate O-acyltransferase (n-C18:1) (AGPAT181), EC 2.3.1.51
   1-octadec-11-enoyl-sn-glycerol 3-phosphate + cis-octadec-11-enoyl-[acyl-carrier protein] (n-C18:1) -> acyl carrier protein + 1,2-dioctadec-11-enoyl-sn-glycerol 3-phosphate  (cytosol)
   Genes: g.239847.CDS.2589 or g.239847.CDS.2974
   MetaNetX MNXR81588

72. CDP-diacylglycerol synthetase (n-C18:1) (DASYN181), EC 2.7.7.41
   CTP + proton + 1,2-dioctadec-11-enoyl-sn-glycerol 3-phosphate -> CDP-1,2-dioctadec-11-enoylglycerol + Diphosphate  (cytosol)
   Genes: g.239847.CDS.1954
   MetaNetX MNXR68654

73. Phosphatidylglycerol synthase (n-C18:1) (PGSA181), EC 2.7.8.5
   CDP-1,2-dioctadec-11-enoylglycerol + Glycerol 3-phosphate -> CMP + proton + Phosphatidylglycerophosphate (dioctadec-11-enoyl, n-C18:1)  (cytosol)
   Genes: g.239847.CDS.1102
   MetaNetX MNXR69699

74. Phosphatidylserine syntase (n-C18:1) (PSSA181), EC 2.7.8.8
   CDP-1,2-dioctadec-11-enoylglycerol + L-serine -> CMP + proton + phosphatidylserine (dioctadec-11-enoyl, n-C18:1)  (cytosol)
   Genes: g.239847.CDS.2573
   MetaNetX MNXR69818

75. Phosphatidylserine decarboxylase (n-C18:1) (PSD181), EC 4.1.1.65
   proton + phosphatidylserine (dioctadec-11-enoyl, n-C18:1) -> Carbon dioxide + phosphatidylethanolamine (dioctadec-11-enoyl, n-C18:1)  (cytosol)
   Genes: g.239847.CDS.2524
   MetaNetX MNXR69807

76. Lysophospholipase L1 (2-acylglycerophosphotidate, n-C18:1) (LPLIPAL1A181), EC 3.1.1.5
   1-octadec-11-enoyl-sn-glycerol 3-phosphate + Water -> Glycerol 3-phosphate + proton + octadecenoate (n-C18:1)  (cytosol)
   Genes: g.239847.CDS.1273
   MetaNetX MNXR69337

77. anteisopentadecanoyl-glycerol-3-phosphate O-acyltransferase (G3PATAI15), EC 2.3.1.15
   fa4coa,Anteiso-C15:0 CoA Anteisopentadecanoyl-CoA + Glycerol 3-phosphate + proton -> 1-anteisopentadecanoyl-sn-glycerol 3-phosphate (12-methyl-tetradecanoyl, anteiso-C15) + Coenzyme A  (cytosol)
   Genes: (g.239847.CDS.1060 or g.239847.CDS.892) and (g.239847.CDS.1228 or g.239847.CDS.1285)
   MetaNetX MNXR28666

78. anteisopentadecanoyl-1-acylglycerol-3-phosphate O-acyltransferase (ACOAAGPATAI15), EC 2.3.1.51
   1-anteisopentadecanoyl-sn-glycerol 3-phosphate (12-methyl-tetradecanoyl, anteiso-C15) + fa4coa,Anteiso-C15:0 CoA Anteisopentadecanoyl-CoA -> Coenzyme A + proton + 1,2-dianteisopentadecanoyl-sn-glycerol 3-phosphate (12-methyl-tetradecanoyl, anteiso-C15)  (cytosol)
   Genes: g.239847.CDS.2589 or g.239847.CDS.2974
   MetaNetX MNXR28675

79. anteisopentadecanoyl-phosphatidate cytidylyltransferase (DASYNAI15), EC 2.7.7.41
   CTP + proton + 1,2-dianteisopentadecanoyl-sn-glycerol 3-phosphate (12-methyl-tetradecanoyl, anteiso-C15) -> CDP-1,2-dianteisopentadecanoylglycerol (12-methyl-tetradecanoyl, anteiso-C15) + Diphosphate  (cytosol)
   Genes: g.239847.CDS.1954
   MetaNetX MNXR80505

80. anteisopentadecanoyl-CDPdiacylglycerolsn-glycerol-3-phosphate 3-phosphatidyltransferase (PGSAAI15), EC 2.7.8.5
   CDP-1,2-dianteisopentadecanoylglycerol (12-methyl-tetradecanoyl, anteiso-C15) + Glycerol 3-phosphate -> CMP + proton + Phosphatidylglycerophosphate (12-methyl-tetradecanoyl, anteiso-C15)  (cytosol)
   Genes: g.239847.CDS.1102
   MetaNetX MNXR28720

81. anteisopentadecanoyl-CDPdiacylglycerol-serine O-phosphatidyltransferase (PSSAAI15), EC 2.7.8.8
   CDP-1,2-dianteisopentadecanoylglycerol (12-methyl-tetradecanoyl, anteiso-C15) + L-serine -> CMP + proton + Phosphatidylserine (12-methyl-tetradecanoyl, anteiso-C15)  (cytosol)
   Genes: g.239847.CDS.2573
   MetaNetX MNXR28687

82. anteisopentadecanoyl-phosphatidylserine decarboxylase (PSDAI15), EC 4.1.1.65
   proton + Phosphatidylserine (12-methyl-tetradecanoyl, anteiso-C15) -> Carbon dioxide + Phosphatidylethanolamine (12-methyl-tetradecanoyl, anteiso-C15)  (cytosol)
   Genes: g.239847.CDS.2524
   MetaNetX MNXR28693

83. anteisoheptadecanoyl-glycerol-3-phosphate O-acyltransferase (G3PATAI17), EC 2.3.1.15
   fa12coa,Anteiso-C17:0 CoA Anteisoheptadecanoyl-CoA + Glycerol 3-phosphate -> 1-anteisoheptadecanoyl-sn-glycerol 3-phosphate (14-methyl-hexadecanoyl, anteiso-C17) + Coenzyme A  (cytosol)
   Genes: (g.239847.CDS.1285 or g.239847.CDS.1228) and (g.239847.CDS.1060 or g.239847.CDS.892)
   MetaNetX MNXR28663

84. anteisoheptadecanoyl-1-acylglycerol-3-phosphate O-acyltransferase (ACOAAGPATAI17), EC 2.3.1.51
   1-anteisoheptadecanoyl-sn-glycerol 3-phosphate (14-methyl-hexadecanoyl, anteiso-C17) + fa12coa,Anteiso-C17:0 CoA Anteisoheptadecanoyl-CoA -> Coenzyme A + 1,2-dianteisoheptadecanoyl-sn-glycerol 3-phosphate (14-methyl-hexadecanoyl, anteiso-C17)  (cytosol)
   Genes: g.239847.CDS.2974 or g.239847.CDS.2589
   MetaNetX MNXR28671

85. anteisoheptadecanoyl-phosphatidate cytidylyltransferase (DASYNAI17), EC 2.7.7.41
   CTP + proton + 1,2-dianteisoheptadecanoyl-sn-glycerol 3-phosphate (14-methyl-hexadecanoyl, anteiso-C17) -> CDP-1,2-dianteisoheptadecanoylglycerol (14-methyl-hexadecanoyl, anteiso-C17) + Diphosphate  (cytosol)
   Genes: g.239847.CDS.1954
   MetaNetX MNXR80502

86. anteisoheptadecanoyl-CDPdiacylglycerolsn-glycerol-3-phosphate 3-phosphatidyltransferase (PGSAAI17), EC 2.7.8.5
   CDP-1,2-dianteisoheptadecanoylglycerol (14-methyl-hexadecanoyl, anteiso-C17) + Glycerol 3-phosphate -> CMP + proton + Phosphatidylglycerophosphate (14-methyl-hexadecanoyl, anteiso-C17)  (cytosol)
   Genes: g.239847.CDS.1102
   MetaNetX MNXR28717

87. anteisoheptadecanoyl-Phosphatidylglycerophosphate phosphohydrolase (PGPPAI17), EC 3.1.3.27
   Water + Phosphatidylglycerophosphate (14-methyl-hexadecanoyl, anteiso-C17) -> Phosphatidylglycerol (14-methyl-hexadecanoyl, anteiso-C17) + hydrogenphosphate  (cytosol)
   MetaNetX MNXR28723

88. anteisoheptadecanoyl-CDPdiacylglycerol-serine O-phosphatidyltransferase (PSSAAI17), EC 2.7.8.8
   CDP-1,2-dianteisoheptadecanoylglycerol (14-methyl-hexadecanoyl, anteiso-C17) + L-serine -> CMP + proton + Phosphatidylserine (14-methyl-hexadecanoyl, anteiso-C17)  (cytosol)
   Genes: g.239847.CDS.2573
   MetaNetX MNXR28684

89. anteisoheptadecanoyl-phosphatidylserine decarboxylase (PSDAI17), EC 4.1.1.65
   proton + Phosphatidylserine (14-methyl-hexadecanoyl, anteiso-C17) -> Carbon dioxide + Phosphatidylethanolamine (14-methyl-hexadecanoyl, anteiso-C17)  (cytosol)
   Genes: g.239847.CDS.2524
   MetaNetX MNXR28690

90. anteisoheptadecanoyl-phosphatidic acid phosphatase (PAAI17P), EC 3.1.3.4
   Water + 1,2-dianteisoheptadecanoyl-sn-glycerol 3-phosphate (14-methyl-hexadecanoyl, anteiso-C17) -> 1,2-Dianteisoheptadecanoyl-sn-glycerol + hydrogenphosphate  (cytosol)
   MetaNetX MNXR28696

91. anteisoheptadecanoyl-UDP-glucosyltransferase (monoglucosyl) (AIHDUDPMG)
   1,2-Dianteisoheptadecanoyl-sn-glycerol + UDPglucose <-> proton + Monoglucosyl-1,2 dianteisoheptadecanoylglycerol + UDP  (cytosol)
   Genes: g.239847.CDS.2327
   MetaNetX MNXR80529

92. anteisoheptadecanoyl-UDP-glucosyltransferase (diglucosyl) (AIHDUPDG)
   Monoglucosyl-1,2 dianteisoheptadecanoylglycerol + UDPglucose <-> Diglucosyl-1,2 dianteisoheptadecanoylglycerol + proton + UDP  (cytosol)
   Genes: g.239847.CDS.2327
   MetaNetX MNXR80520

93. anteisoheptadecanoyl-Diacylglycerol kinase (IAHDGK), EC 2.7.1.107
   1,2-Dianteisoheptadecanoyl-sn-glycerol + ATP -> ADP + proton + 1,2-dianteisoheptadecanoyl-sn-glycerol 3-phosphate (14-methyl-hexadecanoyl, anteiso-C17)  (cytosol)
   Genes: g.239847.CDS.2521
   MetaNetX MNXR28711